Rat-GEM: Transport reactions (part 15 of 23)
Organism: Rattus norvegicus
4013 reactions and 532 genes.

2288. transport of [protein]-L-lysine (cytosol to extracellular) (MAR08023)
   [protein]-L-lysine [cytosol] <-> [protein]-L-lysine [extracellular]

2289. transport of [protein]-L-lysine (cytosol to nucleus) (MAR08024)
   [protein]-L-lysine [cytosol] -> [protein]-L-lysine [nucleus]
   Genes: Ipo4
   Evidence: PMID 36103578

2290. transport of [protein]-N6,N6,N6-trimethyl-L-lysine (nucleus to endoplasmic reticulum) (MAR08028)
   [protein]-N6,N6,N6-trimethyl-L-lysine [nucleus] -> [protein]-N6,N6,N6-trimethyl-L-lysine [endoplasmic reticulum]

2291. transport of N6,N6,N6-trimethyl-L-lysine (cytosol to endoplasmic reticulum) (MAR08030)
   N6,N6,N6-trimethyl-L-lysine [endoplasmic reticulum] -> N6,N6,N6-trimethyl-L-lysine [cytosol]

2292. Transport of N6, N6, N6-Trimethyl-L-Lysine, Diffusion (MAR10405)
   N6,N6,N6-trimethyl-L-lysine [cytosol] <-> N6,N6,N6-trimethyl-L-lysine [extracellular]

2293. transport of debrisoquin (cytosol to extracellular) (MAR08031)
   debrisoquin [cytosol] <-> debrisoquin [extracellular]
   Genes: Slc22a2

2294. transport of 4-hydroxy-debrisoquine (cytosol to extracellular) (MAR08033)
   4-hydroxy-debrisoquine [cytosol] <-> 4-hydroxy-debrisoquine [extracellular]

2295. transport of 4-nitrocatechol (cytosol to extracellular) (MAR08035)
   4-nitrocatechol [cytosol] <-> 4-nitrocatechol [extracellular]

2296. transport of coumarin (cytosol to extracellular) (MAR08039)
   coumarin [cytosol] <-> coumarin [extracellular]

2297. transport of umbelliferone (cytosol to extracellular) (MAR08041)
   umbelliferone [cytosol] <-> umbelliferone [extracellular]

2298. transport of antipyrine (cytosol to extracellular) (MAR08042)
   antipyrine [cytosol] <-> antipyrine [extracellular]

2299. transport of edaravone (cytosol to extracellular) (MAR08044)
   edaravone [cytosol] <-> edaravone [extracellular]

2300. transport of omeprazole (cytosol to extracellular) (MAR08045)
   omeprazole [cytosol] <-> omeprazole [extracellular]

2301. transport of 5-hydroxy-omeprazole (cytosol to extracellular) (MAR08047)
   5-hydroxy-omeprazole [cytosol] <-> 5-hydroxy-omeprazole [extracellular]

2302. transport of paclitaxel (cytosol to extracellular) (MAR08048)
   paclitaxel [cytosol] <-> paclitaxel [extracellular]

2303. transport of 6-hydroxypaclitaxel (cytosol to extracellular) (MAR08050)
   6-hydroxypaclitaxel [cytosol] <-> 6-hydroxypaclitaxel [extracellular]

2304. transport of tolbutamide (cytosol to extracellular) (MAR08051)
   tolbutamide [cytosol] <-> tolbutamide [extracellular]

2305. transport of 4-hydroxy-tolbutamide (cytosol to extracellular) (MAR08053)
   4-hydroxy-tolbutamide [cytosol] <-> 4-hydroxy-tolbutamide [extracellular]

2306. transport of nifedipine (cytosol to extracellular) (MAR08054)
   nifedipine [cytosol] <-> nifedipine [extracellular]

2307. transport of hydroxy-nifedipine (cytosol to extracellular) (MAR08056)
   hydroxy-nifedipine [cytosol] <-> hydroxy-nifedipine [extracellular]

2308. transport of ebastine (cytosol to extracellular) (MAR08057)
   ebastine [cytosol] <-> ebastine [extracellular]

2309. transport of ebastine (cytosol to endoplasmic reticulum) (MAR08058)
   ebastine [cytosol] <-> ebastine [endoplasmic reticulum]

2310. transport of hydroxylated-ebastine (cytosol to endoplasmic reticulum) (MAR08060)
   hydroxylated-ebastine [cytosol] <-> hydroxylated-ebastine [endoplasmic reticulum]

2311. transport of hydroxylated-ebastine (cytosol to extracellular) (MAR08061)
   hydroxylated-ebastine [cytosol] <-> hydroxylated-ebastine [extracellular]

2312. transport of (S)-3-sulfolactate (cytosol to mitochondria) (MAR08070)
   (S)-3-sulfolactate [mitochondria] -> (S)-3-sulfolactate [cytosol]

2313. transport of (S)-3-sulfolactate (cytosol to extracellular) (MAR08071)
   (S)-3-sulfolactate [cytosol] -> (S)-3-sulfolactate [extracellular]

2314. transport of deoxyribose (cytosol to extracellular) (MAR08073)
   deoxyribose [cytosol] <-> deoxyribose [extracellular]

2315. transport of 2-methylcitrate (cytosol to extracellular) (MAR08079)
   2-methylcitrate [cytosol] <-> 2-methylcitrate [extracellular]

2316. transport of 3,4-dihydroxyphenylethyleneglycol (cytosol to extracellular) (MAR08080)
   3,4-dihydroxyphenylethyleneglycol [cytosol] <-> 3,4-dihydroxyphenylethyleneglycol [extracellular]

2317. transport of cGMP (cytosol to nucleus) (MAR08082)
   cGMP [cytosol] <-> cGMP [nucleus]

2318. transport of cGMP (cytosol to Golgi apparatus) (MAR08084)
   cGMP [cytosol] <-> cGMP [Golgi apparatus]

2319. transport of cAMP (cytosol to Golgi apparatus) (MAR08086)
   cAMP [cytosol] <-> cAMP [Golgi apparatus]

2320. transport of L-3-amino-isobutanoate (cytosol to mitochondria) (MAR08089)
   L-3-amino-isobutanoate [mitochondria] -> L-3-amino-isobutanoate [cytosol]
   Genes: Abat

2321. transport of L-3-amino-isobutanoate (cytosol to extracellular) (MAR08090)
   L-3-amino-isobutanoate [cytosol] -> L-3-amino-isobutanoate [extracellular]

2322. 3-Amino-Isobutyrate Transport, Sodium Symport (MAR11571)
   L-3-amino-isobutanoate [extracellular] + 2 Na+ [extracellular] <-> L-3-amino-isobutanoate [cytosol] + 2 Na+ [cytosol]
   Evidence: PMID 21501141, 15058382, 18195088

2323. 3-Amino-Isobutyrate Transport, Proton Symport (MAR11646)
   H+ [extracellular] + L-3-amino-isobutanoate [extracellular] <-> H+ [cytosol] + L-3-amino-isobutanoate [cytosol]
   Evidence: PMID 21501141, 15058382, 18195088

2324. transport of norepinephrine sulfate (cytosol to extracellular) (MAR08095)
   norepinephrine sulfate [cytosol] -> norepinephrine sulfate [extracellular]

2325. transport of 4-nitrophenyl-sulfate (cytosol to extracellular) (MAR08101)
   4-nitrophenyl-sulfate [cytosol] <-> 4-nitrophenyl-sulfate [extracellular]

2326. transport of 4-pyridoxate (cytosol to extracellular) (MAR08103)
   4-pyridoxate [cytosol] + ATP [cytosol] + H2O [cytosol] -> 4-pyridoxate [extracellular] + ADP [cytosol] + H+ [cytosol] + Pi [cytosol]

2327. transport of 5-alpha-dihydrotestosterone (cytosol to extracellular) (MAR08104)
   5-alpha-dihydrotestosterone [cytosol] <-> 5-alpha-dihydrotestosterone [extracellular]

2328. transport of pentaglutamyl-folate(DHF) (cytosol to lysosome) (MAR08118)
   pentaglutamyl-folate(DHF) [cytosol] -> pentaglutamyl-folate(DHF) [lysosome]

2329. transport of pentaglutamyl-folate(THF) (cytosol to mitochondria) (MAR08120)
   pentaglutamyl-folate(THF) [mitochondria] -> pentaglutamyl-folate(THF) [cytosol]

2330. transport of pentaglutamyl-folate(THF) (cytosol to lysosome) (MAR08119)
   pentaglutamyl-folate(THF) [cytosol] -> pentaglutamyl-folate(THF) [lysosome]

2331. transport of hexaglutamyl-folate(DHF) (cytosol to mitochondria) (MAR08122)
   hexaglutamyl-folate(DHF) [mitochondria] -> hexaglutamyl-folate(DHF) [cytosol]

2332. transport of hexaglutamyl-folate(DHF) (cytosol to lysosome) (MAR08121)
   hexaglutamyl-folate(DHF) [cytosol] -> hexaglutamyl-folate(DHF) [lysosome]

2333. transport of hexaglutamyl-folate(THF) (cytosol to mitochondria) (MAR08124)
   hexaglutamyl-folate(THF) [mitochondria] -> hexaglutamyl-folate(THF) [cytosol]

2334. transport of hexaglutamyl-folate(THF) (cytosol to lysosome) (MAR08123)
   hexaglutamyl-folate(THF) [cytosol] -> hexaglutamyl-folate(THF) [lysosome]

2335. transport of heptaglutamyl-folate(DHF) (cytosol to mitochondria) (MAR08126)
   heptaglutamyl-folate(DHF) [mitochondria] -> heptaglutamyl-folate(DHF) [cytosol]

2336. transport of heptaglutamyl-folate(DHF) (cytosol to lysosome) (MAR08125)
   heptaglutamyl-folate(DHF) [cytosol] -> heptaglutamyl-folate(DHF) [lysosome]

2337. transport of heptaglutamyl-folate(THF) (cytosol to mitochondria) (MAR08128)
   heptaglutamyl-folate(THF) [mitochondria] -> heptaglutamyl-folate(THF) [cytosol]

2338. transport of heptaglutamyl-folate(THF) (cytosol to lysosome) (MAR08127)
   heptaglutamyl-folate(THF) [cytosol] -> heptaglutamyl-folate(THF) [lysosome]

2339. transport of dihydrofolate (cytosol to lysosome) (MAR08131)
   dihydrofolate [cytosol] <-> dihydrofolate [lysosome]

2340. transport of gal-glcnac-gal-globoside (cytosol to Golgi apparatus) (MAR08153)
   gal-glcnac-gal-globoside [cytosol] <-> gal-glcnac-gal-globoside [Golgi apparatus]

2341. transport of gal-glcnac-gal-globoside (cytosol to extracellular) (MAR08154)
   gal-glcnac-gal-globoside [cytosol] <-> gal-glcnac-gal-globoside [extracellular]

2342. transport of sialyl(1,3)-sialyl(2,6)... (cytosol to Golgi apparatus) (MAR08157)
   sialyl(1,3)-sialyl(2,6)-galactosylgloboside [cytosol] <-> sialyl(1,3)-sialyl(2,6)-galactosylgloboside [Golgi apparatus]

2343. transport of sialyl(1,3)-sialyl(2,6)... (cytosol to extracellular) (MAR08158)
   sialyl(1,3)-sialyl(2,6)-galactosylgloboside [cytosol] <-> sialyl(1,3)-sialyl(2,6)-galactosylgloboside [extracellular]

2344. transport of sialyl(2,3)-sialyl(2,6)... (cytosol to Golgi apparatus) (MAR08160)
   sialyl(2,3)-sialyl(2,6)-galactosylgloboside [cytosol] <-> sialyl(2,3)-sialyl(2,6)-galactosylgloboside [Golgi apparatus]

2345. transport of sialyl(2,3)-sialyl(2,6)... (cytosol to extracellular) (MAR08161)
   sialyl(2,3)-sialyl(2,6)-galactosylgloboside [cytosol] <-> sialyl(2,3)-sialyl(2,6)-galactosylgloboside [extracellular]

2346. transport of disialylgalactosylgloboside (cytosol to Golgi apparatus) (MAR08163)
   disialylgalactosylgloboside [cytosol] <-> disialylgalactosylgloboside [Golgi apparatus]

2347. transport of disialylgalactosylgloboside (cytosol to extracellular) (MAR08164)
   disialylgalactosylgloboside [cytosol] <-> disialylgalactosylgloboside [extracellular]

2348. transport of alpha-GalNAc-globoside (cytosol to Golgi apparatus) (MAR08199)
   alpha-GalNAc-globoside [cytosol] <-> alpha-GalNAc-globoside [Golgi apparatus]

2349. transport of alpha-GalNAc-globoside (cytosol to lysosome) (MAR08200)
   alpha-GalNAc-globoside [cytosol] <-> alpha-GalNAc-globoside [lysosome]

2350. transport of globoside (cytosol to lysosome) (MAR08203)
   globoside [cytosol] <-> globoside [lysosome]

2351. transport of D-galactosyl-N-acylsphingosine (cytosol to Golgi apparatus) (MAR08205)
   D-galactosyl-N-acylsphingosine [cytosol] <-> D-galactosyl-N-acylsphingosine [Golgi apparatus]

2352. transport of sulfatide galactocerebroside (cytosol to Golgi apparatus) (MAR08207)
   sulfatide galactocerebroside [cytosol] <-> sulfatide galactocerebroside [Golgi apparatus]

2353. transport of sulfatide galactocerebroside (cytosol to lysosome) (MAR08208)
   sulfatide galactocerebroside [cytosol] <-> sulfatide galactocerebroside [lysosome]

2354. transport of digalactosylceramidesulfate (cytosol to Golgi apparatus) (MAR08213)
   digalactosylceramidesulfate [cytosol] <-> digalactosylceramidesulfate [Golgi apparatus]

2355. transport of digalactosylceramidesulfate (cytosol to extracellular) (MAR08214)
   digalactosylceramidesulfate [cytosol] <-> digalactosylceramidesulfate [extracellular]

2356. transport of digalactosylceramide (cytosol to Golgi apparatus) (MAR08215)
   digalactosylceramide [cytosol] <-> digalactosylceramide [Golgi apparatus]

2357. transport of digalactosylceramide (cytosol to lysosome) (MAR08216)
   digalactosylceramide [cytosol] <-> digalactosylceramide [lysosome]

2358. transport of fucosyl-galactosylgloboside (cytosol to Golgi apparatus) (MAR08222)
   fucosyl-galactosylgloboside [cytosol] <-> fucosyl-galactosylgloboside [Golgi apparatus]

2359. transport of fucosyl-galactosylgloboside (cytosol to extracellular) (MAR08223)
   fucosyl-galactosylgloboside [cytosol] <-> fucosyl-galactosylgloboside [extracellular]

2360. transport of acetyl-CoA (cytosol to Golgi apparatus) (MAR08225)
   acetyl-CoA [cytosol] <-> acetyl-CoA [Golgi apparatus]
   Genes: Slc33a1

2361. transport of 9-O-acetylated-GD3 (cytosol to extracellular) (MAR08229)
   9-O-acetylated-GD3 [cytosol] <-> 9-O-acetylated-GD3 [extracellular]

2362. transport of 9-O-acetylated-GD3 (cytosol to Golgi apparatus) (MAR08230)
   9-O-acetylated-GD3 [cytosol] <-> 9-O-acetylated-GD3 [Golgi apparatus]

2363. transport of 9-O-acetylated-GT3 (cytosol to extracellular) (MAR08231)
   9-O-acetylated-GT3 [cytosol] <-> 9-O-acetylated-GT3 [extracellular]

2364. transport of 9-O-acetylated-GT3 (cytosol to Golgi apparatus) (MAR08232)
   9-O-acetylated-GT3 [cytosol] <-> 9-O-acetylated-GT3 [Golgi apparatus]

2365. transport of sphingosine-1-phosphate (cytosol to endoplasmic reticulum) (MAR08234)
   sphingosine-1-phosphate [cytosol] <-> sphingosine-1-phosphate [endoplasmic reticulum]

2366. transport of sphingosine (cytosol to endoplasmic reticulum) (MAR08236)
   sphingosine [cytosol] <-> sphingosine [endoplasmic reticulum]

2367. transport of sphinganine-1-phosphate (cytosol to endoplasmic reticulum) (MAR08239)
   sphinganine-1-phosphate [cytosol] <-> sphinganine-1-phosphate [endoplasmic reticulum]

2368. transport of sphinganine-1-phosphate (cytosol to extracellular) (MAR08240)
   sphinganine-1-phosphate [cytosol] <-> sphinganine-1-phosphate [extracellular]

2369. transport of SM pool (cytosol to Golgi apparatus) (MAR08241)
   SM pool [cytosol] <-> SM pool [Golgi apparatus]

2370. Vesicle Transport of Sphingomyelin from Golgi to Extracellular (MAR12084)
   SM pool [Golgi apparatus] -> SM pool [extracellular]

2371. Endocytosis of Sphingomyelin (MAR12085)
   ATP [lysosome] + H2O [lysosome] + SM pool [extracellular] -> ADP [lysosome] + H+ [lysosome] + Pi [lysosome] + SM pool [lysosome]

2372. transport of sphingosylphosphorylcholine (cytosol to extracellular) (MAR08247)
   sphingosylphosphorylcholine [cytosol] <-> sphingosylphosphorylcholine [extracellular]

2373. transport of galgalgalthcrm heparan sulfate (cytosol to Golgi apparatus) (MAR08252)
   galgalgalthcrm heparan sulfate [cytosol] <-> galgalgalthcrm heparan sulfate [Golgi apparatus]

2374. transport of galgalgalthcrm heparan sulfate (cytosol to extracellular) (MAR08253)
   galgalgalthcrm heparan sulfate [cytosol] <-> galgalgalthcrm heparan sulfate [extracellular]

2375. transport of G00043 (cytosol to Golgi apparatus) (MAR08265)
   fucacgalfucgalacglcgalgluside heparan sulfate [cytosol] <-> fucacgalfucgalacglcgalgluside heparan sulfate [Golgi apparatus]

2376. transport of G00043 (cytosol to extracellular) (MAR08266)
   fucacgalfucgalacglcgalgluside heparan sulfate [cytosol] <-> fucacgalfucgalacglcgalgluside heparan sulfate [extracellular]

2377. transport of fucgalfucgalacglcgalgluside heparan... (cytosol to Golgi apparatus) (MAR08269)
   fucgalfucgalacglcgalgluside heparan sulfate [cytosol] <-> fucgalfucgalacglcgalgluside heparan sulfate [Golgi apparatus]

2378. transport of fucgalfucgalacglcgalgluside heparan... (cytosol to extracellular) (MAR08270)
   fucgalfucgalacglcgalgluside heparan sulfate [cytosol] <-> fucgalfucgalacglcgalgluside heparan sulfate [extracellular]

2379. transport of glycolipid (cytosol to Golgi apparatus) (MAR08272)
   Leb Glycolipid [cytosol] <-> Leb Glycolipid [Golgi apparatus]

2380. transport of glycolipid (cytosol to extracellular) (MAR08273)
   Leb Glycolipid [cytosol] <-> Leb Glycolipid [extracellular]

2381. transport of galfuc12gal14acglcgalgluside heparan... (cytosol to Golgi apparatus) (MAR08282)
   galfuc12gal14acglcgalgluside heparan sulfate [cytosol] <-> galfuc12gal14acglcgalgluside heparan sulfate [Golgi apparatus]

2382. transport of galfuc12gal14acglcgalgluside heparan... (cytosol to extracellular) (MAR08283)
   galfuc12gal14acglcgalgluside heparan sulfate [cytosol] <-> galfuc12gal14acglcgalgluside heparan sulfate [extracellular]

2383. transport of type III A glycolipid (cytosol to Golgi apparatus) (MAR08289)
   type III A glycolipid [cytosol] <-> type III A glycolipid [Golgi apparatus]

2384. transport of type III A glycolipid (cytosol to extracellular) (MAR08290)
   type III A glycolipid [cytosol] <-> type III A glycolipid [extracellular]

2385. transport of type IIIAb (cytosol to Golgi apparatus) (MAR08296)
   type IIIAb [cytosol] <-> type IIIAb [Golgi apparatus]

2386. transport of type IIIAb (cytosol to extracellular) (MAR08297)
   type IIIAb [cytosol] <-> type IIIAb [extracellular]

2387. transport of galfucgalacglcgal14acglcgalglus... (cytosol to Golgi apparatus) (MAR08299)
   G00083 [cytosol] <-> G00083 [Golgi apparatus]

2388. transport of galgalfucfucgalacglcgalacglcgal... (cytosol to Golgi apparatus) (MAR08303)
   galgalfucfucgalacglcgalacglcgal14acglcgalgluside heparan sulfate [cytosol] <-> galgalfucfucgalacglcgalacglcgal14acglcgalgluside heparan sulfate [Golgi apparatus]

2389. transport of galgalfucfucgalacglcgalacglcgal... (cytosol to extracellular) (MAR08304)
   galgalfucfucgalacglcgalacglcgal14acglcgalgluside heparan sulfate [cytosol] <-> galgalfucfucgalacglcgalacglcgal14acglcgalgluside heparan sulfate [extracellular]

2390. transport of fucfucfucgalacglc13galacglcgal1... (cytosol to Golgi apparatus) (MAR08310)
   fucfucfucgalacglc13galacglcgal14acglcgalgluside heparan sulfate [cytosol] <-> fucfucfucgalacglc13galacglcgal14acglcgalgluside heparan sulfate [Golgi apparatus]

2391. transport of fucfucfucgalacglc13galacglcgal1... (cytosol to extracellular) (MAR08311)
   fucfucfucgalacglc13galacglcgal14acglcgalgluside heparan sulfate [cytosol] <-> fucfucfucgalacglc13galacglcgal14acglcgalgluside heparan sulfate [extracellular]

2392. transport of fucfuc132galacglcgal14acglcgalg... (cytosol to Golgi apparatus) (MAR08312)
   fucfuc132galacglcgal14acglcgalgluside heparan sulfate [cytosol] <-> fucfuc132galacglcgal14acglcgalgluside heparan sulfate [Golgi apparatus]

2393. transport of fucfuc132galacglcgal14acglcgalg... (cytosol to extracellular) (MAR08313)
   fucfuc132galacglcgal14acglcgalgluside heparan sulfate [cytosol] <-> fucfuc132galacglcgal14acglcgalgluside heparan sulfate [extracellular]

2394. transport of fucfucfucgalacglcgal14acglcgalg... (cytosol to Golgi apparatus) (MAR08314)
   fucfucfucgalacglcgal14acglcgalgluside heparan sulfate [cytosol] <-> fucfucfucgalacglcgal14acglcgalgluside heparan sulfate [Golgi apparatus]

2395. transport of fucfucfucgalacglcgal14acglcgalg... (cytosol to extracellular) (MAR08315)
   fucfucfucgalacglcgal14acglcgalgluside heparan sulfate [cytosol] <-> fucfucfucgalacglcgal14acglcgalgluside heparan sulfate [extracellular]

2396. transport of IV3Neu5Ac,III4Fuc-Lc4Cer (cytosol to Golgi apparatus) (MAR08320)
   IV3Neu5Ac,III4Fuc-Lc4Cer [cytosol] <-> IV3Neu5Ac,III4Fuc-Lc4Cer [Golgi apparatus]

2397. transport of IV3Neu5Ac,III4Fuc-Lc4Cer (cytosol to extracellular) (MAR08321)
   IV3Neu5Ac,III4Fuc-Lc4Cer [cytosol] <-> IV3Neu5Ac,III4Fuc-Lc4Cer [extracellular]

2398. transport of lacto-N-fucopentaosyl-III-ceramide (cytosol to Golgi apparatus) (MAR08323)
   lacto-N-fucopentaosyl-III-ceramide [cytosol] <-> lacto-N-fucopentaosyl-III-ceramide [Golgi apparatus]

2399. transport of lacto-N-fucopentaosyl-III-ceramide (cytosol to extracellular) (MAR08324)
   lacto-N-fucopentaosyl-III-ceramide [cytosol] <-> lacto-N-fucopentaosyl-III-ceramide [extracellular]

2400. transport of 3,8-LD1 (cytosol to Golgi apparatus) (MAR08328)
   3,8-LD1 [cytosol] <-> 3,8-LD1 [Golgi apparatus]

2401. transport of 3,8-LD1 (cytosol to extracellular) (MAR08329)
   3,8-LD1 [cytosol] <-> 3,8-LD1 [extracellular]

2402. transport of III3Fuc-nLc6Cer (cytosol to Golgi apparatus) (MAR08335)
   III3Fuc-nLc6Cer [cytosol] <-> III3Fuc-nLc6Cer [Golgi apparatus]

2403. transport of III3Fuc-nLc6Cer (cytosol to extracellular) (MAR08336)
   III3Fuc-nLc6Cer [cytosol] <-> III3Fuc-nLc6Cer [extracellular]

2404. transport of VI3NeuAc-nLc6Cer (cytosol to Golgi apparatus) (MAR08338)
   VI3NeuAc-nLc6Cer [cytosol] <-> VI3NeuAc-nLc6Cer [Golgi apparatus]

2405. transport of VI3NeuAc-nLc6Cer (cytosol to extracellular) (MAR08339)
   VI3NeuAc-nLc6Cer [cytosol] <-> VI3NeuAc-nLc6Cer [extracellular]

2406. transport of L-arabinose (cytosol to extracellular) (MAR08340)
   L-arabinose [cytosol] <-> L-arabinose [extracellular]

2407. transport of L-arabitol (cytosol to extracellular) (MAR08343)
   L-arabitol [cytosol] -> L-arabitol [extracellular]

2408. transport of L-gulono-1,4-lactone (cytosol to endoplasmic reticulum) (MAR08347)
   L-gulono-1,4-lactone [cytosol] -> L-gulono-1,4-lactone [endoplasmic reticulum]

2409. transport of D-glucurono-6,3-lactone (cytosol to endoplasmic reticulum) (MAR08350)
   D-glucurono-6,3-lactone [cytosol] <-> D-glucurono-6,3-lactone [endoplasmic reticulum]

2410. transport of L-gulonate (cytosol to endoplasmic reticulum) (MAR08351)
   L-gulonate [endoplasmic reticulum] -> L-gulonate [cytosol]

2411. transport of acetaldehyde (cytosol to mitochondria) (MAR08356)
   acetaldehyde [cytosol] <-> acetaldehyde [mitochondria]

2412. transport of acetaldehyde (cytosol to endoplasmic reticulum) (MAR08358)
   acetaldehyde [cytosol] <-> acetaldehyde [endoplasmic reticulum]

2413. transport of acetaldehyde (cytosol to peroxisome) (MAR08359)
   acetaldehyde [cytosol] <-> acetaldehyde [peroxisome]

2414. transport of N-acetylgalactosamine (cytosol to lysosome) (MAR08370)
   N-acetylgalactosamine [lysosome] -> N-acetylgalactosamine [cytosol]

2415. N-Acetylgalactosamine Export (MAR11322)
   N-acetylgalactosamine [cytosol] -> N-acetylgalactosamine [extracellular]
   Evidence: PMID 25901891

2416. transport of chitin-component (cytosol to extracellular) (MAR08374)
   chitin-component [cytosol] <-> chitin-component [extracellular]

2417. transport of glucosaminyl-acylphosphatidylinositol (cytosol to endoplasmic reticulum) (MAR08382)
   glucosaminyl-acylphosphatidylinositol [cytosol] -> glucosaminyl-acylphosphatidylinositol [endoplasmic reticulum]

2418. transport of H2O2 (cytosol to extracellular) (MAR08408)
   H2O2 [cytosol] <-> H2O2 [extracellular]
   Genes: Aqp3 or Aqp8 or Aqp9
   Evidence: PMID 20724658, 31546170

2419. transport of O2- (cytosol to mitochondria) (MAR08411)
   O2- [cytosol] <-> O2- [mitochondria]

2420. transport of O2- (cytosol to nucleus) (MAR08412)
   O2- [cytosol] <-> O2- [nucleus]

2421. transport of O2- (cytosol to peroxisome) (MAR08414)
   O2- [cytosol] <-> O2- [peroxisome]

2422. transport of 2,6-dimethylheptanoyl-carnitine (cytosol to extracellular) (MAR08420)
   2,6-dimethylheptanoyl-carnitine [cytosol] <-> 2,6-dimethylheptanoyl-carnitine [extracellular]

2423. transport of creatine-phosphate (cytosol to mitochondria) (MAR08430)
   creatine-phosphate [mitochondria] -> creatine-phosphate [cytosol]

2424. Transport of Creatine Phosphate, Extracellular (Assumed Diffusion) (MAR09927)
   creatine-phosphate [cytosol] <-> creatine-phosphate [extracellular]

2425. transport of dAMP (cytosol to lysosome) (MAR08491)
   dAMP [cytosol] <-> dAMP [lysosome]

2426. transport of lactaldehyde (cytosol to mitochondria) (MAR08505)
   lactaldehyde [cytosol] <-> lactaldehyde [mitochondria]

2427. transport of (R)-S-lactoylglutathione (cytosol to mitochondria) (MAR08510)
   (R)-S-lactoylglutathione [cytosol] <-> (R)-S-lactoylglutathione [mitochondria]

2428. transport of 1-alkyl-2-lysoglycerol-3-phosphocholine (cytosol to extracellular) (MAR08520)
   1-alkyl-2-lysoglycerol-3-phosphocholine [cytosol] <-> 1-alkyl-2-lysoglycerol-3-phosphocholine [extracellular]

2429. transport of tyramine-O-sulfate (cytosol to extracellular) (MAR08536)
   tyramine-O-sulfate [cytosol] -> tyramine-O-sulfate [extracellular]

2430. transport of indole-3-acetaldehyde (cytosol to mitochondria) (MAR08562)
   indole-3-acetaldehyde [cytosol] <-> indole-3-acetaldehyde [mitochondria]

2431. transport of maltodecaose (cytosol to extracellular) (MAR08567)
   maltodecaose [cytosol] <-> maltodecaose [extracellular]

2432. transport of maltose (cytosol to extracellular) (MAR08586)
   maltose [cytosol] <-> maltose [extracellular]

2433. transport of maltose (cytosol to lysosome) (MAR08588)
   maltose [cytosol] <-> maltose [lysosome]

2434. transport of maltotriose (cytosol to lysosome) (MAR08590)
   maltotriose [cytosol] <-> maltotriose [lysosome]

2435. transport of androsterone (cytosol to extracellular) (MAR08593)
   androsterone [cytosol] <-> androsterone [extracellular]

2436. transport of androsterone (cytosol to endoplasmic reticulum) (MAR08594)
   androsterone [cytosol] <-> androsterone [endoplasmic reticulum]

2437. transport of limonene (cytosol to extracellular) (MAR08595)
   limonene [cytosol] <-> limonene [extracellular]

2438. transport of (-)-trans-carveol (cytosol to extracellular) (MAR08597)
   (-)-trans-carveol [cytosol] <-> (-)-trans-carveol [extracellular]

2439. transport of perillyl alcohol (cytosol to extracellular) (MAR08599)
   perillyl alcohol [cytosol] <-> perillyl alcohol [extracellular]

2440. transport of (+)-alpha-pinene (cytosol to extracellular) (MAR08600)
   (+)-alpha-pinene [cytosol] <-> (+)-alpha-pinene [extracellular]

2441. transport of alpha-pinene-oxide (cytosol to extracellular) (MAR08602)
   alpha-pinene-oxide [cytosol] <-> alpha-pinene-oxide [extracellular]

2442. transport of aquacob(III)alamin (cytosol to extracellular) (MAR08612)
   aquacob(III)alamin [extracellular] -> aquacob(III)alamin [cytosol]

2443. transport of cob(II)alamin (cytosol to mitochondria) (MAR08614)
   cob(II)alamin [cytosol] -> cob(II)alamin [mitochondria]
   Genes: Mmaa

2444. transport of N-acetyl-L-aspartate (cytosol to mitochondria) (MAR08627)
   N-acetyl-L-aspartate [mitochondria] -> N-acetyl-L-aspartate [cytosol]

2445. Transport of N-Acetyl-L-Aspartate (MAR10390)
   3 Na+ [cytosol] + N-acetyl-L-aspartate [cytosol] <-> 3 Na+ [extracellular] + N-acetyl-L-aspartate [extracellular]
   Evidence: PMID 15836629

2446. transport of cytosine (cytosol to extracellular) (MAR08636)
   cytosine [cytosol] <-> cytosine [extracellular]
   Genes: Slc29a2

2447. transport of se-adenosylselenomethionine (cytosol to nucleus) (MAR08638)
   se-adenosylselenomethionine [cytosol] <-> se-adenosylselenomethionine [nucleus]

2448. transport of se-adenosyl-L-selenohomocysteine (cytosol to nucleus) (MAR08642)
   se-adenosyl-L-selenohomocysteine [cytosol] <-> se-adenosyl-L-selenohomocysteine [nucleus]

2449. transport of carbamoyl-phosphate (cytosol to endoplasmic reticulum) (MAR08651)
   carbamoyl-phosphate [cytosol] + Pi [cytosol] + PPi [cytosol] <-> carbamoyl-phosphate [endoplasmic reticulum] + Pi [endoplasmic reticulum] + PPi [endoplasmic reticulum]

2450. transport of calcitroic acid (cytosol to mitochondria) (MAR08655)
   calcitroic acid [mitochondria] -> calcitroic acid [cytosol]

2451. transport of calcitroic acid (cytosol to extracellular) (MAR08656)
   calcitroic acid [cytosol] -> calcitroic acid [extracellular]

2452. transport of CO2 (cytosol to Golgi apparatus) (MAR08673)
   CO2 [cytosol] <-> CO2 [Golgi apparatus]

2453. transport of cortisol (cytosol to extracellular) (MAR08678)
   cortisol [cytosol] <-> cortisol [extracellular]

2454. transport of corticosterone (cytosol to extracellular) (MAR08679)
   corticosterone [cytosol] <-> corticosterone [extracellular]

2455. transport of corticosterone (cytosol to mitochondria) (MAR08680)
   corticosterone [cytosol] <-> corticosterone [mitochondria]

2456. transport of corticosterone (cytosol to endoplasmic reticulum) (MAR08681)
   corticosterone [cytosol] <-> corticosterone [endoplasmic reticulum]

2457. transport of 3-mercaptolactate-cysteine-disulfide (cytosol to extracellular) (MAR08686)
   3-mercaptolactate-cysteine-disulfide [cytosol] -> 3-mercaptolactate-cysteine-disulfide [extracellular]

2458. transport of beta-carotene (cytosol to extracellular) (MAR08696)
   beta-carotene [cytosol] <-> beta-carotene [extracellular]

2459. transport of retinoyl-glucuronide (cytosol to endoplasmic reticulum) (MAR08715)
   retinoyl-glucuronide [endoplasmic reticulum] -> retinoyl-glucuronide [cytosol]

2460. transport of retinoyl-glucuronide (cytosol to extracellular) (MAR08714)
   retinoyl-glucuronide [cytosol] -> retinoyl-glucuronide [extracellular]

2461. transport of 13-cis-retinoate (cytosol to endoplasmic reticulum) (MAR08716)
   13-cis-retinoate [cytosol] -> 13-cis-retinoate [endoplasmic reticulum]

2462. transport of 13-cis-retinoyl-glucuronide (cytosol to endoplasmic reticulum) (MAR08719)
   13-cis-retinoyl-glucuronide [endoplasmic reticulum] -> 13-cis-retinoyl-glucuronide [cytosol]

2463. transport of 13-cis-retinoyl-glucuronide (cytosol to extracellular) (MAR08718)
   13-cis-retinoyl-glucuronide [cytosol] -> 13-cis-retinoyl-glucuronide [extracellular]

2464. transport of dopamine-3-O-sulfate (cytosol to extracellular) (MAR08723)
   dopamine-3-O-sulfate [cytosol] -> dopamine-3-O-sulfate [extracellular]

2465. transport of sarcosine (cytosol to mitochondria) (MAR08731)
   sarcosine [cytosol] <-> sarcosine [mitochondria]

2466. transport of selenate (cytosol to extracellular) (MAR08732)
   3 Na+ [extracellular] + selenate [extracellular] -> 3 Na+ [cytosol] + selenate [cytosol]
   Genes: Slc13a1

2467. transport of methanol (cytosol to lysosome) (MAR08753)
   methanol [cytosol] <-> methanol [lysosome]

2468. transport of ethanol (cytosol to peroxisome) (MAR08756)
   ethanol [cytosol] <-> ethanol [peroxisome]

2469. transport of D-tagatose (cytosol to extracellular) (MAR08760)
   D-tagatose [extracellular] -> D-tagatose [cytosol]
   Evidence: PMID 33715524

2470. transport of galactose (cytosol to lysosome) (MAR08765)
   galactose [lysosome] -> galactose [cytosol]

2471. transport of galactose (cytosol to extracellular) (MAR04858)
   galactose [cytosol] <-> galactose [extracellular]
   Genes: Slc2a3 or Slc2a1 or Slc2a2 or Slc2a10
   Evidence: PMID 11780753, 11882499, 12750891, 16669350, 1701966, 3399500

2472. transport of galactose (cytosol to extracellular) (MAR08876)
   galactose [extracellular] + Na+ [extracellular] -> galactose [cytosol] + Na+ [cytosol]

2473. D-Galactose Transport via Proton Symport (MAR11410), EC 2.4.1.92
   galactose [extracellular] + 2 H+ [extracellular] <-> galactose [cytosol] + 2 H+ [cytosol]
   Evidence: PMID 11024018, 11034615, 12748858, 2490366, 8063771

2474. transport of galactose (cytosol to extracellular) (MAR08877)
   galactose [extracellular] + 2 Na+ [extracellular] -> galactose [cytosol] + 2 Na+ [cytosol]
   Genes: Slc5a1

2475. transport of GSH (cytosol to mitochondria) (MAR08771)
   GSH [cytosol] -> GSH [mitochondria]
   Genes: Slc25a39 or Slc25a40
   Evidence: PMID 25637873, 34707288, 35513392

2476. transport of hydroxypyruvate (cytosol to mitochondria) (MAR08776)
   hydroxypyruvate [cytosol] <-> hydroxypyruvate [mitochondria]

2477. transport of imidazole-4-acetaldehyde (cytosol to mitochondria) (MAR08785)
   imidazole-4-acetaldehyde [cytosol] <-> imidazole-4-acetaldehyde [mitochondria]

2478. transport of nicotinamide D-ribonucleotide (cytosol to nucleus) (MAR08789)
   nicotinamide D-ribonucleotide [cytosol] <-> nicotinamide D-ribonucleotide [nucleus]

2479. transport of PAP (cytosol to Golgi apparatus) (MAR08793)
   PAP [Golgi apparatus] -> PAP [cytosol]

2480. transport of phenylacetylglutamine (cytosol to extracellular) (MAR08797)
   phenylacetylglutamine [cytosol] <-> phenylacetylglutamine [extracellular]

2481. transport of PI pool (cytosol to nucleus) (MAR08828)
   PI pool [cytosol] <-> PI pool [nucleus]
   Evidence: PMID 29937227, 32530796
   Note: Lipid with no transporter: the outer nuclear membrane is continuous with the ER and joins the inner nuclear membrane at the nuclear pores, so the lipid reaches the nuclear envelope and inner nuclear membrane by lateral diffusion in this continuous membrane (PMID:29937227, PMID:32530796).

2482. transport of Pi (cytosol to Golgi apparatus) (MAR08834)
   Pi [Golgi apparatus] -> Pi [cytosol]

2483. transport of phosphatidylinositol-4,5-bisphosphate (cytosol to nucleus) (MAR08837)
   phosphatidylinositol-4,5-bisphosphate [cytosol] <-> phosphatidylinositol-4,5-bisphosphate [nucleus]
   Evidence: PMID 29937227, 32530796
   Note: Lipid with no transporter: the outer nuclear membrane is continuous with the ER and joins the inner nuclear membrane at the nuclear pores, so the lipid reaches the nuclear envelope and inner nuclear membrane by lateral diffusion in this continuous membrane (PMID:29937227, PMID:32530796).

2484. transport of 1-phosphatidyl-1D-myo-inositol-4-phosphate (cytosol to nucleus) (MAR08838)
   1-phosphatidyl-1D-myo-inositol-4-phosphate [cytosol] <-> 1-phosphatidyl-1D-myo-inositol-4-phosphate [nucleus]
   Evidence: PMID 29937227, 32530796
   Note: Lipid with no transporter: the outer nuclear membrane is continuous with the ER and joins the inner nuclear membrane at the nuclear pores, so the lipid reaches the nuclear envelope and inner nuclear membrane by lateral diffusion in this continuous membrane (PMID:29937227, PMID:32530796).

2485. transport of 1D-myo-inositol-1,3,4,5,6-pentakisphosphate (cytosol to nucleus) (MAR08839)
   1D-myo-inositol-1,3,4,5,6-pentakisphosphate [cytosol] <-> 1D-myo-inositol-1,3,4,5,6-pentakisphosphate [nucleus]

2486. transport of 1D-myo-inositol-1,3,4,6-tetrakisphosphate (cytosol to nucleus) (MAR08840)
   1D-myo-inositol-1,3,4,6-tetrakisphosphate [cytosol] <-> 1D-myo-inositol-1,3,4,6-tetrakisphosphate [nucleus]

2487. transport of 1D-myo-inositol-1,4-bisphosphate (cytosol to nucleus) (MAR08841)
   1D-myo-inositol-1,4-bisphosphate [cytosol] <-> 1D-myo-inositol-1,4-bisphosphate [nucleus]

2488. transport of myo-inositol-hexakisphosphate (cytosol to nucleus) (MAR08843)
   myo-inositol-hexakisphosphate [cytosol] <-> myo-inositol-hexakisphosphate [nucleus]

2489. transport of 1D-myo-inositol-bisdiphosphate... (cytosol to nucleus) (MAR08844)
   1D-myo-inositol-bisdiphosphate-tetrakisphosphate [cytosol] <-> 1D-myo-inositol-bisdiphosphate-tetrakisphosphate [nucleus]

2490. transport of triphosphate (cytosol to nucleus) (MAR08845)
   triphosphate [cytosol] <-> triphosphate [nucleus]

2491. transport of dehydroascorbic acid (cytosol to extracellular) (MAR08846)
   dehydroascorbic acid [cytosol] <-> dehydroascorbic acid [extracellular]
   Genes: Slc2a3 or Slc2a1 or Slc2a4

2492. transport of thiocyanate (cytosol to mitochondria) (MAR08848)
   thiocyanate [mitochondria] -> thiocyanate [cytosol]

2493. transport of thiocyanate (cytosol to extracellular) (MAR06514)
   thiocyanate [cytosol] <-> thiocyanate [extracellular]

2494. transport of 3,5,3-triiodothyronine-4-sulfate (cytosol to extracellular) (MAR08849)
   3,5,3-triiodothyronine-4-sulfate [cytosol] -> 3,5,3-triiodothyronine-4-sulfate [extracellular]

2495. transport of testosterone glucuronide (cytosol to extracellular) (MAR08850)
   ATP [cytosol] + H2O [cytosol] + testosterone glucuronide [cytosol] -> ADP [cytosol] + H+ [cytosol] + Pi [cytosol] + testosterone glucuronide [extracellular]
   Genes: Abcc1

2496. transport of testosterone glucuronide (cytosol to endoplasmic reticulum) (MAR08851)
   testosterone glucuronide [cytosol] <-> testosterone glucuronide [endoplasmic reticulum]

2497. transport of testosterone (cytosol to extracellular) (MAR08852)
   testosterone [cytosol] <-> testosterone [extracellular]

2498. transport of thiosulfate (cytosol to extracellular) (MAR08853)
   3 Na+ [extracellular] + thiosulfate [extracellular] -> 3 Na+ [cytosol] + thiosulfate [cytosol]
   Genes: Slc13a1

2499. transport of thromboxane A2 (cytosol to extracellular) (MAR08854)
   thromboxane A2 [cytosol] <-> thromboxane A2 [extracellular]

2500. transport of thromboxane A2 (cytosol to endoplasmic reticulum) (MAR08855)
   thromboxane A2 [cytosol] <-> thromboxane A2 [endoplasmic reticulum]

2501. transport of UDP-galactose (cytosol to Golgi apparatus) (MAR08856)
   UDP-galactose [cytosol] -> UDP-galactose [Golgi apparatus]

2502. transport of UDP (cytosol to lysosome) (MAR08858)
   UDP [cytosol] <-> UDP [lysosome]

2503. transport of urate (cytosol to peroxisome) (MAR08860)
   urate [peroxisome] -> urate [cytosol]
   Genes: Pxmp2
   Evidence: PMID 19352492
   Note: PXMP2 forms a non-selective pore in the peroxisomal membrane; Pxmp2-/- mice keep part of this permeability (PMID:19352492)

2504. transport of 12-hydroxydodecanoic acid (cytosol to extracellular) (MAR08863)
   12-hydroxydodecanoic acid [cytosol] <-> 12-hydroxydodecanoic acid [extracellular]

2505. transport of 14-hydroxytetradecanoic acid (cytosol to extracellular) (MAR08864)
   14-hydroxytetradecanoic acid [cytosol] <-> 14-hydroxytetradecanoic acid [extracellular]

2506. transport of 16-hydroxyhexadecanoic acid (cytosol to extracellular) (MAR08865)
   16-hydroxyhexadecanoic acid [cytosol] <-> 16-hydroxyhexadecanoic acid [extracellular]

2507. transport of 19-hydroxytestosterone (cytosol to extracellular) (MAR08866)
   19-hydroxytestosterone [cytosol] <-> 19-hydroxytestosterone [extracellular]

2508. transport of aflatoxin B1-exo-8,9-epoxide (cytosol to extracellular) (MAR08869)
   aflatoxin B1-exo-8,9-epoxide [cytosol] <-> aflatoxin B1-exo-8,9-epoxide [extracellular]

2509. transport of estradiol-17beta (cytosol to extracellular) (MAR08870)
   estradiol-17beta [cytosol] <-> estradiol-17beta [extracellular]

2510. transport of IV3NeuAc,III3Fuc-nLc4Cer (cytosol to extracellular) (MAR08873)
   IV3NeuAc,III3Fuc-nLc4Cer [cytosol] <-> IV3NeuAc,III3Fuc-nLc4Cer [extracellular]

2511. transport of IV3NeuAc,III3Fuc-nLc4Cer (cytosol to Golgi apparatus) (MAR08874)
   IV3NeuAc,III3Fuc-nLc4Cer [cytosol] <-> IV3NeuAc,III3Fuc-nLc4Cer [Golgi apparatus]

2512. transport of 6-deoxy-L-galactose (cytosol to lysosome) (MAR08875)
   6-deoxy-L-galactose [lysosome] -> 6-deoxy-L-galactose [cytosol]

2513. transport of globoside (cytosol to extracellular) (MAR08878)
   globoside [cytosol] <-> globoside [extracellular]

2514. transport of GD1beta (cytosol to Golgi apparatus) (MAR08880)
   GD1beta [cytosol] <-> GD1beta [Golgi apparatus]

2515. transport of GD1beta (cytosol to extracellular) (MAR08881)
   GD1beta [cytosol] <-> GD1beta [extracellular]